phaeogem Chordaria linearis: pyruvate decarboxylation to acetyl CoA
Organism: Chordaria linearis
3 reactions and 18 genes.

reaction | equation | compartment | EC | gene rule | PMID
RXN0-1132 | a [pyruvate dehydrogenase E2 protein] N6-dihydrolipoyl-L-lysine + NAD+ -> a [pyruvate dehydrogenase E2 protein] N6-lipoyl-L-lysine + NADH + H+ | cytosol | - | (C_linearis_contig3_7710_1) or (C_linearis_contig56_12592_1) or (C_linearis_contig3_7528_1) or (C_linearis_contig36_9089_1) | -
RXN0-1134 | pyruvate + a [pyruvate dehydrogenase E2 protein] N6-lipoyl-L-lysine + H+ -> a [pyruvate dehydrogenase E2 protein] N6-S-acetyldihydrolipoyl-L-lysine + CO2 | cytosol | - | (C_linearis_contig17_3895_1) or (C_linearis_contig132_2615_1) or (C_linearis_contig110_1464_1) or (C_linearis_contig54_12359_1) or (C_linearis_contig80_15897_1) or (C_linearis_contig3_7710_1) or (C_linearis_contig4_9755_1) | -
RXN0-1133: Dihydrolipoamide S-acetyltransferase | CoA + a [pyruvate dehydrogenase E2 protein] N6-S-acetyldihydrolipoyl-L-lysine -> acetyl-CoA + a [pyruvate dehydrogenase E2 protein] N6-dihydrolipoyl-L-lysine | cytosol | - | (C_linearis_contig34_8792_1) or (C_linearis_contig92_16879_1) or (C_linearis_contig14_2891_1) or (C_linearis_contig27_6759_1) or (C_linearis_contig56_12562_1) or (C_linearis_contig28_7261_1) or (C_linearis_contig27_6758_1) or (C_linearis_contig4_9755_1) or (C_linearis_contig62_13472_1) | -

Genes: C_linearis_contig3_7710_1, C_linearis_contig56_12592_1, C_linearis_contig3_7528_1, C_linearis_contig36_9089_1, C_linearis_contig34_8792_1, C_linearis_contig92_16879_1, C_linearis_contig14_2891_1, C_linearis_contig27_6759_1, C_linearis_contig56_12562_1, C_linearis_contig28_7261_1, C_linearis_contig27_6758_1, C_linearis_contig4_9755_1, C_linearis_contig62_13472_1, C_linearis_contig17_3895_1, C_linearis_contig132_2615_1, C_linearis_contig110_1464_1, C_linearis_contig54_12359_1, C_linearis_contig80_15897_1